Organism: Vaccinium macrocarpon
Source: MapMan bin assignment (PLAZA 5.0)

Genes assigned to this bin (1):
- vmacro09775

MapMan bin: Protein biosynthesis > ribosome biogenesis > large ribosomal subunit (LSU) > LSU processome > pre-60S ribosomal subunit nuclear export > NOC export complexes > component NOC3
Identifier: 17.1.2.2.2.1.3
Parent bin: Protein biosynthesis > ribosome biogenesis > large ribosomal subunit (LSU) > LSU processome > pre-60S ribosomal subunit nuclear export > NOC export complexes
